Organism: Homo sapiens

Components:
1. RO60 (RNA-binding protein RO60, UniProt P10155)
2. SKIC2 (Superkiller complex protein 2, UniProt Q15477)
3. TRMT10C (tRNA methyltransferase 10 homolog C, UniProt Q7L0Y3)

hu.MAP: huMAP3_06958.1
Evidence: machine learning method evidence used in automatic assertion (ECO:0008004)

Complex: Predicted complex RO60-SKIC2-TRMT10C
Complex Portal accession: CPX-16446